# Thiamine metabolism - Serratia entomophila
KEGG pathway senp00730
Organism: Serratia entomophila (Prokaryotes > Bacteria > Enterobacteria > Serratia)
Derived from the reference map by orthology, which does not show that the pathway is active here.
Only part of this genome's gene assignments is listed here.
Class: Metabolism > Metabolism of cofactors and vitamins

Thiamine biosynthesis, prokaryotes, AIR (+ DXP/tyrosine) => TMP/TPP (module M00127, complete in this genome):
1. Sulfur-carrier protein => Adenylyl-[sulfur-carrier protein]. Sulfur-carrier protein + ATP <=> Adenylyl-[sulfur-carrier protein] + Diphosphate (R07459, EC 2.7.7.73). Catalysed by sulfur carrier protein ThiS adenylyltransferase: KHA73_21870.
2. Adenylyl-[sulfur-carrier protein] => Thiocarboxy-[sulfur-carrier protein]. [Enzyme]-S-sulfanylcysteine + Adenylyl-[sulfur-carrier protein] + Reduced acceptor <=> AMP + Thiocarboxy-[sulfur-carrier protein] + [Enzyme]-cysteine + Acceptor (R07461, EC 2.8.1.4). Catalysed by tRNA uracil 4-sulfurtransferase: thiI (KHA73_05155).
3. New starting compound: L-Tyrosine => Iminoglycine. L-Tyrosine + S-Adenosyl-L-methionine + Reduced acceptor <=> Iminoglycine + 4-Cresol + 5'-Deoxyadenosine + L-Methionine + Acceptor (R10246, EC 4.1.99.19). Catalysed by 2-iminoacetate synthase: thiH (KHA73_21885).
4. 1-Deoxy-D-xylulose 5-phosphate + Iminoglycine + Thiocarboxy-[sulfur-carrier protein] => 2-[(2R,5Z)-2-Carboxy-4-methylthiazol-5(2H)-ylidene]ethyl phosphate. Reaction R10247.
5. 2-[(2R,5Z)-2-Carboxy-4-methylthiazol-5(2H)-ylidene]ethyl phosphate => 2-(2-Carboxy-4-methylthiazol-5-yl)ethyl phosphate. Reaction R09977.
6. New starting compound: Aminoimidazole ribotide => 4-Amino-2-methyl-5-(phosphooxymethyl)pyrimidine. Aminoimidazole ribotide + S-Adenosyl-L-methionine <=> 4-Amino-2-methyl-5-(phosphooxymethyl)pyrimidine + 5'-Deoxyadenosine + L-Methionine + Formate + CO (R03472, EC 4.1.99.17). Catalysed by phosphomethylpyrimidine synthase: thiC (KHA73_21860).
7. 4-Amino-2-methyl-5-(phosphooxymethyl)pyrimidine => 4-Amino-5-hydroxymethyl-2-methylpyrimidine diphosphate. ATP + 4-Amino-2-methyl-5-(phosphooxymethyl)pyrimidine <=> ADP + 4-Amino-5-hydroxymethyl-2-methylpyrimidine diphosphate (R04509, EC 2.7.4.7). Catalysed by hydroxymethylpyrimidine/phosphomethylpyrimidine kinase: thiD (KHA73_17980).
8. 4-Amino-5-hydroxymethyl-2-methylpyrimidine diphosphate + 2-(2-Carboxy-4-methylthiazol-5-yl)ethyl phosphate => Thiamin monophosphate. 4-Amino-5-hydroxymethyl-2-methylpyrimidine diphosphate + 2-(2-Carboxy-4-methylthiazol-5-yl)ethyl phosphate <=> Thiamin monophosphate + Diphosphate + CO2 (R10712, EC 2.5.1.3). Catalysed by thiamine-phosphate pyrophosphorylase: thiE (KHA73_21865).
9. Thiamin monophosphate => Thiamin diphosphate. ATP + Thiamin monophosphate <=> ADP + Thiamin diphosphate (R00617, EC 2.7.4.16). Catalysed by thiamine-monophosphate kinase: thiL (KHA73_05125).

Thiamine salvage pathway, HMP/HET => TMP (module M00899, complete in this genome):
1. 5-(2-Hydroxyethyl)-4-methylthiazole => 4-Methyl-5-(2-phosphooxyethyl)thiazole. ATP + 5-(2-Hydroxyethyl)-4-methylthiazole <=> ADP + 4-Methyl-5-(2-phosphooxyethyl)thiazole (R04448, EC 2.7.1.50). Catalysed by hydroxyethylthiazole kinase: thiM (KHA73_17985).
2. New starting compound: 4-Amino-5-hydroxymethyl-2-methylpyrimidine => 4-Amino-2-methyl-5-(phosphooxymethyl)pyrimidine. ATP + 4-Amino-5-hydroxymethyl-2-methylpyrimidine <=> ADP + 4-Amino-2-methyl-5-(phosphooxymethyl)pyrimidine (R03471, EC 2.7.1.49). Catalysed by hydroxymethylpyrimidine/phosphomethylpyrimidine kinase: thiD.
3. 4-Amino-2-methyl-5-(phosphooxymethyl)pyrimidine => 4-Amino-5-hydroxymethyl-2-methylpyrimidine diphosphate. Reaction R04509 (thiD), as in step 7 of module M00127.
4. 4-Amino-5-hydroxymethyl-2-methylpyrimidine diphosphate + 4-Methyl-5-(2-phosphooxyethyl)thiazole => Thiamin monophosphate. 4-Amino-5-hydroxymethyl-2-methylpyrimidine diphosphate + 4-Methyl-5-(2-phosphooxyethyl)thiazole <=> Diphosphate + Thiamin monophosphate (R03223, EC 2.5.1.3). Catalysed by thiamine-phosphate pyrophosphorylase: thiE.

Further reactions:
  Thiamin monophosphate => Thiamine. Thiamin monophosphate + H2O <=> Thiamine + Orthophosphate (R02135, EC 3.1.3.1, 3.1.3.100). Catalysed by alkaline phosphatase: phoA (KHA73_07830), KHA73_20685; ribosome biogenesis GTPase / thiamine phosphate phosphatase: rsgA (KHA73_01530).
  Thiamin diphosphate => Thiamin monophosphate. Thiamin diphosphate + H2O <=> Thiamin monophosphate + Orthophosphate (R00615, EC 3.6.1.-). Catalysed by ribosome biogenesis GTPase / thiamine phosphate phosphatase: rsgA.
  Thiamin diphosphate => Thiamin triphosphate. Thiamin diphosphate + ADP <=> Thiamin triphosphate + AMP (R11319, EC 2.7.4.3). Catalysed by adenylate kinase: adk (KHA73_05555).
  Thiamine => 4-Amino-5-hydroxymethyl-2-methylpyrimidine + 5-(2-Hydroxyethyl)-4-methylthiazole. Thiamine + H2O <=> 4-Amino-5-hydroxymethyl-2-methylpyrimidine + 5-(2-Hydroxyethyl)-4-methylthiazole + H+ (R02133, EC 3.5.99.2). Catalysed by thiaminase (transcriptional activator TenA): tenA (KHA73_15470).
  Thiamine => Thiamin monophosphate. ATP + Thiamine <=> ADP + Thiamin monophosphate (R02134, EC 2.7.1.89). Catalysed by thiamine kinase: thiK (KHA73_09640).
  4-Amino-5-aminomethyl-2-methylpyrimidine => 4-Amino-5-hydroxymethyl-2-methylpyrimidine. 4-Amino-5-aminomethyl-2-methylpyrimidine + H2O <=> 4-Amino-5-hydroxymethyl-2-methylpyrimidine + Ammonia (R09993, EC 3.5.99.2). Catalysed by thiaminase (transcriptional activator TenA): tenA.
  D-Glyceraldehyde 3-phosphate + Pyruvate => 1-Deoxy-D-xylulose 5-phosphate. Pyruvate + D-Glyceraldehyde 3-phosphate <=> 1-Deoxy-D-xylulose 5-phosphate + CO2 (R05636, EC 2.2.1.7). Catalysed by 1-deoxy-D-xylulose-5-phosphate synthase: dxs (KHA73_05140).

Modules complete in this genome:
  Thiamine biosynthesis, prokaryotes, AIR (+ DXP/tyrosine) => TMP/TPP (M00127)
  Thiamine salvage pathway, HMP/HET => TMP (M00899)
